Organism: Propionispora vibrioides. Proteins placed by automatic annotation (unreviewed entries).

Sub-pathway: (S)-lactate from pyruvate
Step 1 of 1: L-lactate dehydrogenase (EC 1.1.1.27). Genes: SAMN04490178_10969 (A0A1H8UPQ3), SAMN04490178_12829 (A0A1H8XRX0)
  (S)-lactate + NAD(+) = pyruvate + NADH + H(+) [RHEA:23444]

Pathway: pyruvate fermentation to lactate (fermentation) in Propionispora vibrioides.
